A KEGG organism pathway
Organism: Nyctereutes procyonoides (raccoon dog) (Eukaryotes > Animals > Mammals > Carnivora)
Genes are placed on KEGG's reference pathway by orthology. The organism may not use every step.

## Genes
  CFTR (129502846): cystic fibrosis transmembrane conductance regulator [K05031; EC 5.6.1.6]
  ABCC8 (129505154): ATP-binding cassette subfamily C (CFTR/MRP) member 8 [K05032]
  ABCC9 (129505615): ATP-binding cassette subfamily C (CFTR/MRP) member 9 [K05033]
  ABCA1 (129494709): LOW QUALITY PROTEIN: phospholipid-transporting ATPase ABCA1 [K05641]
  ABCA2 (129510594): ATP-binding cassette, subfamily A (ABC1), member 2 [K05642]
  129519830: ATP-binding cassette sub-family A member 17-like [K05643]
  ABCA3 (129520286): phospholipid-transporting ATPase ABCA3 [K05643]
  ABCA4 (129520033): ATP-binding cassette, subfamily A (ABC1), member 4 [K05644]
  ABCA7 (129521533): ATP-binding cassette, subfamily A (ABC1), member 7 [K05645]
  ABCA12 (129522859): ATP-binding cassette, subfamily A (ABC1), member 12 [K05646]
  ABCA13 (129494353): ATP binding cassette, subfamily A (ABC1), member 13 [K05647]
  ABCA5 (129515647): ATP-binding cassette, subfamily A (ABC1), member 5 [K05648]
  ABCA6 (129506892): ATP-binding cassette, subfamily A (ABC1), member 6 [K05649]
  ABCA8 (129509141): ATP-binding cassette, subfamily A (ABC1), member 8 [K05650]
  ABCA9 (129509188): ATP-binding cassette, subfamily A (ABC1), member 9 [K05651]
  TAP1 (129513013): antigen peptide transporter 1 [K05653; EC 7.4.2.14]
  TAP2 (129512879): antigen peptide transporter 2 [K05654; EC 7.4.2.14]
  ABCB8 (129515956): ATP-binding cassette, subfamily B (MDR/TAP), member 8 [K05655]
  ABCB9 (129507763): ATP-binding cassette, subfamily B (MDR/TAP), member 9 [K05656]
  ABCB10 (129499163): ATP-binding cassette, subfamily B (MDR/TAP), member 10 [K05657]
  ABCB1 (129498291): ATP-dependent translocase ABCB1 isoform X1 [K05658; EC 7.6.2.2]
  ABCB4 (129498288): phosphatidylcholine translocator ABCB4 isoform X1 [K05659; EC 7.6.2.2]
  ABCB5 (129502891): ATP-binding cassette, subfamily B (MDR/TAP), member 5 [K05660]
  ABCB6 (129523038): ATP-binding cassette, subfamily B (MDR/TAP), member 6 [K05661]
  ABCB7 (129517752): ATP-binding cassette, subfamily B (MDR/TAP), member 7 [K05662]
  ABCB11 (129498922): bile salt export pump isoform X1 [K05664]
  ABCC1 (129519209): ATP-binding cassette, subfamily C (CFTR/MRP), member 1 [K05665; EC 7.6.2.3]
  ABCC2 (129523108): ATP-binding cassette sub-family C member 2 [K05666]
  ABCC3 (129517279): ATP-binding cassette sub-family C member 3 [K05667]
  ABCC5 (129498518): ATP-binding cassette, subfamily C (CFTR/MRP), member 5 [K05668]
  ABCC6 (129519210): ATP-binding cassette, subfamily C (CFTR/MRP), member 6 [K05669]
  129502323: ATP-binding cassette, subfamily C (CFTR/MRP), member 13 [K05670]
  ABCC11 (129513389): ATP-binding cassette, subfamily C (CFTR/MRP), member 11 [K05671]
  ABCC12 (129513955): ATP-binding cassette, subfamily C (CFTR/MRP), member 12 [K05672]
  ABCC4 (129516678): ATP-binding cassette sub-family C member 4 isoform X1 [K05673]
  ABCC10 (129512718): ATP-binding cassette, subfamily C (CFTR/MRP), member 10 [K05674]
  ABCD1 (129518164): ATP-binding cassette, subfamily D (ALD), member 1 [K05675; EC 7.6.2.4]
  ABCD2 (129505468): ATP-binding cassette, subfamily D (ALD), member 2 [K05676; EC 7.6.2.4]
  ABCD3 (129519504): ATP-binding cassette, subfamily D (ALD), member 3 [K05677; EC 7.6.2.4]
  ABCD4 (129496289): ATP-binding cassette, subfamily D (ALD), member 4 [K05678; EC 7.6.2.8]
  ABCG1 (129502050): ATP-binding cassette sub-family G member 1 isoform X1 [K05679]
  ABCG4 (129497285): ATP-binding cassette, subfamily G (WHITE), member 4 [K05680]
  ABCG2 (129501876): broad substrate specificity ATP-binding cassette transporter ABCG2 [K05681]
  129518109: LOW QUALITY PROTEIN: broad substrate specificity ATP-binding cassette transporter ABCG2-like [K05681]
  ABCG5 (129511831): ATP-binding cassette sub-family G member 5 [K05683]
  ABCG8 (129511284): ATP-binding cassette sub-family G member 8 [K05684]
  DEFB1 (129516169): beta-defensin 1 [K23125]

This pathway is ABC transporters - Nyctereutes procyonoides (raccoon dog).
KEGG pathway npo02010
Class: Environmental Information Processing > Membrane transport
